Gut microbiome atlas model msp_0857, a genome-scale metabolic model of unclassified Muribaculaceae (metagenomic species pangenome msp_0857): subsystems with one or two reactions
The model file names no subsystems; reactions are grouped by the subsystem or pathway that their identifiers have in BiGG, VMH, KEGG or MetaCyc, so a group may be only a fragment of its pathway.

(aminomethyl)phosphonate degradation
- H2O + PPi => 2 Phosphate + 2 H+ in the cytosol. Pyrophosphate phosphohydrolase (EC 3.6.1.1), no gene assigned.

Taurine and hypotaurine metabolism
- Phosphate + Acetyl-CoA + H+ <=> CoA + Acetylphosphate in the cytosol. Acetyl-CoA:orthophosphate acetyltransferase (EC 2.3.1.8), no gene assigned.
- ADP + Acetylphosphate => ATP + Acetate + H+ in the cytosol. ATP:acetate phosphotransferase (EC 2.7.2.1, 2.7.2.15), no gene assigned.

superoxide radicals degradation
- 2 O2- => O2 + H2O2 in the cytosol. Superoxide:superoxide oxidoreductase (EC 1.15.1.1), no gene assigned.

glucose and glucose-1-phosphate degradation
- H2O + Glucose-1-phosphate => Phosphate + D-Glucose + H+ in the cytosol. D-Glucose-1-phosphate phosphohydrolase (EC 3.1.3.10), no gene assigned.

superpathway of chorismate metabolism
- H2O + GTP => Formate + H+ + 7,8-Dihydroneopterin 3'-triphosphate in the cytosol. GTP 7,8-8,9-dihydrolase (EC 3.5.4.16), no gene assigned.

Sulfur metabolism
- H2O + 3-phosphoadenylylsulfate => Phosphate + H+ + APS in the cytosol. 3'-Phospho-5'-adenylyl sulfate 3'(2')-phosphohydrolase (EC 3.1.3.7), no gene assigned.
- H2O + O2 + S => H+ + Sulfite in the cytosol. Sulfur:oxygen oxidoreductase (EC 1.13.11.18), no gene assigned.

S-methyl-5-thio-alpha-D-ribose 1-phosphate degradation II
- MTTL + O-Acetyl-L-homoserine => Acetate + L-Methionine + H+ in the cytosol. O-Acetyl-L-homoserine acetate-lyase (adding methanethiol) (EC 2.5.1.49, 4.2.99.10), no gene assigned.

sorbitol biosynthesis II
- D-Glucose + D-Fructose => Gluconolactone + Sorbitol in the cytosol. D-Glucose:D-fructose oxidoreductase (EC 1.1.99.28), no gene assigned.

choline-O-sulfate degradation
- H2O + Choline sulfate => Sulfate + H+ + Choline in the cytosol. Choline sulfate sulfohydrolase (EC 3.1.6.6), no gene assigned.

Carbon fixation in photosynthetic organisms
- D-fructose-6-phosphate + Glyceraldehyde3-phosphate <=> D-Xylulose5-phosphate + D-Erythrose4-phosphate in the cytosol. D-Fructose 6-phosphate:D-glyceraldehyde-3-phosphate glycolaldehyde (EC 2.2.1.1), no gene assigned.
- Sedoheptulose 1,7-bisphosphate <=> Glycerone-phosphate + D-Erythrose4-phosphate in the cytosol. Sedoheptulose 1,7-bisphosphate D-glyceraldehyde-3-phosphate-lyase (EC 4.1.2.13), no gene assigned.

Synthesis and degradation of ketone bodies
- HMG-CoA <=> Acetyl-CoA + Acetoacetate in the cytosol. (S)-3-Hydroxy-3-methylglutaryl-CoA acetoacetate-lyase (EC 4.1.3.4), no gene assigned.

superpathway of (Kdo)2-lipid A biosynthesis
- D-Arabinose5-phosphate <=> D-Ribulose5-phosphate in the cytosol. D-Arabinose-5-phosphate ketol-isomerase (EC 5.3.1.13), no gene assigned.

succinoglycan biosynthesis
- UDP-galactose + Undecaprenylphosphate <=> UMP + alpha-D-Galactosyl-diphosphoundecaprenol in the cytosol. UDP galactose:undecaprenyl-phosphate galactose phosphotransferase (EC 2.7.8.6), no gene assigned.

L-idonate degradation
- NADH + H+ + 5-Dehydrogluconate => NAD + GLCN in the cytosol. D-Gluconate:NAD+ 5-oxidoreductase (EC 1.1.1.69), no gene assigned.
- NADPH + H+ + 5-Dehydrogluconate => NADP + GLCN in the cytosol. D-Gluconate:NADP+ 5-oxidoreductase (EC 1.1.1.69), no gene assigned.

sedoheptulose bisphosphate bypass
- ATP + Sedoheptulose7-phosphate => ADP + Sedoheptulose 1,7-bisphosphate in the cytosol. ATP:Sedoheptulose 7-phosphate 1-phosphotransferase (EC 2.7.1.11), no gene assigned.

L-lysine biosynthesis I
- Pyruvate + L-Aspartate4-semialdehyde => 2 H2O + H+ + Dihydrodipicolinate in the cytosol. L-Aspartate-4-semialdehyde hydro-lyase (adding pyruvate and (EC 4.2.1.52), no gene assigned.

Tyrosine metabolism
- ATP + CoA + H+ + 4-Hydroxyphenylacetate => PPi + AMP + 4-Hydroxyphenylacetyl-CoA in the cytosol. 4-Hydroxyphenylacetate:CoA ligase (AMP-forming) (EC 6.2.1.30, 6.2.1.-), no gene assigned.

glycocholate metabolism (bacteria)
- NADH + H+ + 3alpha,12alpha-Dihydroxy-7-oxo-5beta-cholanate => NAD + Cholate in the cytosol. 3alpha,7alpha,12alpha-Trihydroxy-5beta-cholanate:NAD+ (EC 1.1.1.159), no gene assigned.

methylglyoxal degradation VI
- NADH + H+ + D-Lactaldehyde => NAD + (R)-1,2-Propanediol in the cytosol. (R)-Propane-1,2-diol:NAD+ oxidoreductase (EC 1.1.1.77), no gene assigned.

Tryptophan metabolism
- 2 H2O + 3-Indoleacetonitrile <=> NH3 + Indoleacetate in the cytosol. 3-Indoleacetonitrile aminohydrolase (EC 3.5.5.1), no gene assigned.

Lysine degradation
- Glycine + 4-Trimethylammoniobutanal <=> 3-Hydroxy-N6,N6,N6-trimethyl-L-lysine in the cytosol. 5,10-Methylenetetrahydrofolate:glycine hydroxymethyltransferase (EC 2.1.2.1, 4.1.2.-), no gene assigned.
- D-Lysine + 2-Oxo acid <=> H+ + 2-Oxo-6-aminocaproate + D-Amino acid in the cytosol. D-Lysine:2-oxocarboxylate aminotransferase (EC 2.6.1.21), no gene assigned.

superpathway of seleno-compound metabolism
- O-Acetyl-L-serine + Selenide <=> Acetate + H+ + Selenocysteine in the cytosol. O3-Acetyl-L-serine acetate-lyase (adding hydrogen sulfide) (EC 2.5.1.47), no gene assigned.

lactose degradation II
- H2O + 3-Ketolactose => beta-D-Glucose + 3-Keto-beta-D-galactose in the cytosol. 3-Ketolactose galactohydrolase (EC 3.2.1.23), no gene assigned.

Selenocompound metabolism
- H2O + Selenocystathionine => NH3 + Pyruvate + Selenohomocysteine in the cytosol. Selenocystathionine L-homocysteine-lyase (deaminating) (EC 4.4.1.8), no gene assigned.
- 3 NADPH + 3 H+ + Selenite => 3 H2O + 3 NADP + Selenide in the cytosol. Hydrogen selenide:NADP+ oxidoreductase (EC 1.8.1.-), no gene assigned.

Phenylpropanoid biosynthesis
- H2O + beta-D-Glucosyl-2-coumarinate => D-Glucose + 2-Coumarinate in the cytosol. beta-D-Glucosyl-2-coumarinate glucohydrolase (EC 3.2.1.21), no gene assigned.
- S-Adenosyl-L-methionine + 5-Hydroxyferuloyl-CoA <=> S-Adenosyl-homocysteine + H+ + Sinapoyl-CoA in the cytosol. S-adenosyl-L-methionine:caffeoyl-CoA 3-O-methyltransferase (EC 2.1.1.104), no gene assigned.

Polycyclic aromatic hydrocarbon degradation
- NAD + Phthalate-4,5-cis-dihydrodiol => NADH + H+ + 4,5-Dihydroxyphthalate in the cytosol. cis-4,5-dihydroxycyclohexa-1(6),2-diene-1,2-dicarboxylate:NAD+ (EC 1.3.1.64), no gene assigned.

Styrene degradation
- H2O + 2-Hydroxy-6-oxoocta-2,4,7-trienoate => H+ + Acrylate + Oxopent-4-enoate in the cytosol. 2-Hydroxy-6-oxoocta-2,4,7-trienoate formylhydrolase (EC 3.7.1.9), no gene assigned.
- NH3 + PACT => 2 H2O + H+ + Benzyl cyanide in the cytosol. phenylacetonitrile aminohydrolase (EC 3.5.5.1), no gene assigned.

Dioxin degradation
- H2O + 2-Hydroxy-6-oxo-(2'-aminophenyl)-hexa-2,4-dienoate => H+ + Anthranilate + Oxopent-4-enoate in the cytosol. 2-Hydroxy-6-oxo-(2'-aminophenyl)-hexa-2,4-dienoate benzoylhydrolase (EC 3.7.1.-), no gene assigned.

Ethylbenzene degradation
- H2O + 2-Hydroxy-6-oxo-octa-2,4-dienoate => H+ + Propionate + Oxopent-4-enoate in the cytosol. 2-Hydroxy-6-oxo-octa-2,4-dienoate acylhydrolase (EC 3.7.1.-), no gene assigned.

Aminobenzoate degradation
- 2 H2O + Cyanobenzene <=> NH3 + Benzoate in the cytosol. Nitrile aminohydrolase (EC 3.5.5.1), no gene assigned.

Butirosin and neomycin biosynthesis
- NADH + FMN + H+ => NAD + FMNH2 in the cytosol. FMNH2:NAD+ oxidoreductase (EC 1.5.1.29), no gene assigned.
- NADPH + FMN + H+ => NADP + FMNH2 in the cytosol. FMNH2:NADP+ oxidoreductase (EC 1.5.1.29), no gene assigned.

Xylene degradation
- H2O + 2-Hydroxy-5-methyl-cis,cis-muconic semialdehyde => Formate + H+ + 2-Hydroxy-cis-hex-2,4-dienoate in the cytosol. 2-Hydroxy-5-methyl-cis,cis-muconic-semialdehyde formylhydrolase (EC 3.7.1.9), no gene assigned.

Polyketide sugar unit biosynthesis
- 2-Oxoglutarate + dTDP-3-amino-3,6-dideoxy-D-glucose => L-Glutamate + dTDP-3-oxo-6-deoxy-D-glucose in the cytosol. rxn04285 (EC 2.6.1.89), no gene assigned.
- 2-Oxoglutarate + dTDP-3-amino-3,4,6-trideoxy-D-glucose => L-Glutamate + dTDP-3-oxo-4,6-dideoxy-D-glucose in the cytosol. rxn04288 (EC 2.6.1.-), no gene assigned.

Biosynthesis of ansamycins
- ribose-5-phosphate + Aminofructose 6-phosphate => Sedoheptulose7-phosphate + Iminoerythrose 4-phosphate in the cytosol. sedoheptulose-7-phosphate:D-glyceraldehyde-3-phosphate (EC 2.2.1.1), no gene assigned.

Biosynthesis of vancomycin group antibiotics
- H+ + Pyridoxamine phosphate + dTDP 1-ester with (6R)-5,6-dihydro-4-hydroxy-6-methyl-5-oxo-2H-pyran <=> Pyridoxal phosphate + dTDP-3-amino-2,3,6-trideoxy-D-threo-hexopyranos-4-ulose in the cytosol. rxn04480, no gene assigned.

Metabolism of xenobiotics by cytochrome P450
- NADP + 1,2-Dihydronaphthalene-1,2-diol => NADPH + H+ + 1,2-Naphthalenediol in the cytosol. 1,2-Dihydronaphthalene-1,2-diol dehydrogenase (EC 1.3.1.20), no gene assigned.

oxalate degradation II
- Oxalate + Formyl-CoA <=> Formate + Oxalyl-CoA in the cytosol. formyl-CoA:oxalate CoA-transferase (EC 2.8.3.16), no gene assigned.

long-chain fatty acid activation
- ATP + CoA + H+ + Myristic acid => PPi + AMP + Myristoyl-CoA in the cytosol. fatty-acid--CoA ligase (tetradecanoate) (EC 6.2.1.3), no gene assigned.

N-Glycan biosynthesis
- GDP-mannose + Dolichyl phosphate <=> GDP + Dolichyl phosphate D-mannose in the cytosol. GDPmannose:dolichyl-phosphate O-beta-D-mannosyltransferase (EC 2.4.1.83), no gene assigned.

S-adenosyl-L-methionine cycle I
- S-Ribosylhomocysteine => Homocysteine + 4-5-dihydroxy-2-3-pentanedione in the cytosol. S-(5-deoxy-D-ribos-5-yl)-L-homocysteine homocysteine-lyase (EC 4.4.1.21), no gene assigned.

Glycosphingolipid biosynthesis - ganglio series
- H2O + GM2 => N-Acetyl-D-chondrosamine + GM3 in the cytosol. N-Acetyl-D-galactosaminyl-(N-acetylneuraminyl)-D-galactosyl-D- (EC 3.2.1.52), no gene assigned.

UREA CYCLE
- 2 ATP + NH3 + H2CO3 => 2 ADP + Phosphate + H+ + Carbamoylphosphate in the cytosol. rxn07456 (EC 6.3.5.5), no gene assigned.

vancomycin resistance I
- H2O + Ala-Ala <=> 2 D-Alanine in the cytosol. D-Ala-D-Ala dipeptidase (EC 3.4.13.22, 3.4.17.14), no gene assigned.

Ascorbate and aldarate metabolism
- L-Ascorbate + H+ + Protein N-pros-phosphohistidine => Protein histidine + L-Ascorbate 6-phosphate in the cytosol. rxn07486 (EC 2.7.1.69), no gene assigned.
- H2O + L-Galactose 1-phosphate => Phosphate + H+ + L-Galactose in the cytosol. rxn07489 (EC 3.1.3.-), no gene assigned.

Biosynthesis of unsaturated fatty acids
- NADPH + H+ + 3-Oxostearoyl-CoA => NADP + 3-Hydroxystearoyl-CoA in the cytosol. rxn07573 (EC 1.1.1.-), no gene assigned.

enterobacterial common antigen biosynthesis
- UDP-N-acetylglucosamine + Undecaprenylphosphate <=> UMP + Undecaprenyl diphospho N-acetyl-glucosamine in the cytosol. UDP-N-acetylglucosamine:undecaprenylphosphate N-acetylglucosamine -1-phosphate transferase (EC 2.7.8.33), no gene assigned.

superpathway of fatty acid biosynthesis II (plant)
- H2O + Palmitoyl-ACP => H+ + Palmitate + ACP in the cytosol. fatty-acyl-ACP hydrolase (EC 3.1.2.14), no gene assigned.

superpathway of branched chain amino acid biosynthesis
- NADPH + H+ + 2-Aceto-2-hydroxybutanoate => NADP + 2,3-Dihydroxy-3-methylvalerate in the cytosol. ketol-acid reductoisomerase (2-Acetolactate) (EC 1.1.1.86), no gene assigned.

spermine and spermidine degradation I
- Acetyl-CoA + Spermidine => CoA + H+ + N1-Acetylspermidine in the cytosol. Spermidine acetyltransferase (EC 2.3.1.57), no gene assigned.

Flavone and flavonol biosynthesis
- H2O + Luteolin 7-O-[beta-D-glucuronosyl-(1->2)-beta-D-glucuronide]-4'-O-beta-D- glucuronide => Glucuronate + Luteolin 7-O-beta-D-diglucuronide in the cytosol. beta-D-glucuronoside glucuronosohydrolase (EC 3.2.1.31), no gene assigned.

1,5-anhydrofructose degradation
- NADPH + H+ + 1,5-Anhydro-D-fructose => NADP + 1,5-Anhydro-D-mannitol in the cytosol. 1,5-anhydro-D-mannitol:NADP+ oxidoreductase (EC 1.1.1.292), no gene assigned.

Phosphonate and phosphinate metabolism
- Acetyl-CoA + Demethylphosphinothricin <=> CoA + N-Adpt in the cytosol. acetyl-CoA:demethylphosphinothricin N-acetyltransferase (EC 2.3.1.-, 2.3.1.183), no gene assigned.

sulfide oxidation III (persulfide dioxygenase)
- H2O + O2 + S-Sulfanylglutathione => GSH + Sulfite in the cytosol. S-sulfanylglutathione:oxygen oxidoreductase (EC 1.13.11.18), no gene assigned.

ATP biosynthesis
- ADP [cytosol] + Phosphate [cytosol] + 4 H+ [extracellularC] => H2O [cytosol] + ATP [cytosol] + 3 H+ [cytosol]. ATP synthase (four protons for one ATP) (periplasm) (EC 3.6.3.14, 7.1.2.2), no gene assigned.

L-leucine degradation I
- ADP + Phosphate + Isovaleryl-CoA => ATP + CoA + Isovaleric acid in the cytosol. 4-Methyl-2-oxopentanoate:NAD+ oxidoreductase (EC 1.2.1.25), no gene assigned.